One subsystem of EMBL GEMs Thiomonas intermedia ATCC 15466, a genome-scale metabolic model of Thiomonas intermedia ATCC 15466: 19 reactions and 27 genes.
The model file names no subsystems; reactions are grouped by the subsystem or pathway that their identifiers have in BiGG, VMH, KEGG or MetaCyc, so a group may be only a fragment of its pathway.

1. Enolase, EC 4.2.1.11
   D-Glycerate 2-phosphate <=> H2O + Phosphoenolpyruvate  (cytosol)
   Genes: WP_079418942.1

2. Pyruvate kinase, EC 2.7.1.40
   ADP + H+ + Phosphoenolpyruvate => ATP + Pyruvate  (cytosol)
   Genes: WP_079416281.1 or WP_079418753.1

3. Pyruvate dehydrogenase, EC 2.3.1.12
   CoA + NAD+ + Pyruvate => Acetyl-CoA + CO2 + NADH  (cytosol)
   Genes: (WP_079418896.1 and WP_079418898.1 and WP_079418900.1) or (WP_079418896.1 and WP_079418898.1 and WP_079419923.1)

4. Phosphoenolpyruvate synthase, EC 2.7.9.2
   ATP + H2O + Pyruvate => AMP + 2 H+ + Phosphoenolpyruvate + Phosphate  (cytosol)
   Genes: WP_079415740.1

5. Fructose-bisphosphate aldolase, EC 4.1.2.13
   D-Fructose 1,6-bisphosphate <=> Dihydroxyacetone phosphate + Glyceraldehyde 3-phosphate  (cytosol)
   Genes: WP_079418050.1

6. Triose-phosphate isomerase, EC 5.3.1.1
   Dihydroxyacetone phosphate <=> Glyceraldehyde 3-phosphate  (cytosol)
   Genes: WP_079418966.1

7. Glyceraldehyde-3-phosphate dehydrogenase, EC 1.2.1.59
   Glyceraldehyde 3-phosphate + NAD+ + Phosphate <=> 3-Phospho-D-glyceroyl phosphate + H+ + NADH  (cytosol)
   Genes: WP_079418046.1

8. Phosphoglycerate kinase, EC 2.7.2.3
   3-Phospho-D-glycerate + ATP <=> 3-Phospho-D-glyceroyl phosphate + ADP  (cytosol)
   Genes: WP_079418048.1 or WP_079418966.1

9. Fructose-bisphosphatase, EC 3.1.3.11
   D-Fructose 1,6-bisphosphate + H2O => D-Fructose 6-phosphate + Phosphate  (cytosol)
   Genes: WP_079419229.1 or WP_079419406.1

10. Glucose-6-phosphate isomerase, EC 5.3.1.9
   D-Glucose 6-phosphate <=> D-Fructose 6-phosphate  (cytosol)
   Genes: WP_079415325.1 or WP_079417822.1

11. Glycine-cleavage complex, EC 1.8.1.4
   NAD+ + Dihydrolipolprotein => H+ + NADH + Lipoylprotein  (cytosol)

12. Hexokinase (D-glucose:ATP), EC 2.7.1.2
   ATP + D-Glucose => ADP + D-Glucose 6-phosphate + H+  (cytosol)
   Genes: WP_079417824.1

13. Phosphoglycerate mutase, EC 5.4.2.12
   D-Glycerate 2-phosphate <=> 3-Phospho-D-glycerate  (cytosol)
   Genes: WP_079415240.1 or WP_079416413.1 or WP_079416612.1

14. 1,4-alpha-glucan branching enzyme (glycogen -> bglycogen), EC 2.4.1.18
   Glycogen => Branching glycogen  (cytosol)
   Genes: WP_079415313.1

15. Glycogen phosphorylase, EC 2.4.1.1
   Branching glycogen + Phosphate => D-Glucose 1-phosphate  (cytosol)
   Genes: WP_079415324.1

16. Glucose-1-phosphate adenylyltransferase, EC 2.7.7.27
   ATP + D-Glucose 1-phosphate + H+ => ADPglucose + Diphosphate  (cytosol)
   Genes: WP_079415319.1 or WP_079415367.1

17. Glycogen synthase (ADPGlc), EC 2.4.1.21
   ADPglucose => ADP + Glycogen + H+  (cytosol)
   Genes: WP_079415020.1 or WP_079415322.1

18. Glycogen phosphorylase
   Glycogen + Phosphate => D-Glucose 1-phosphate  (cytosol)
   Genes: WP_079415324.1

19. Glycogen debranching enzyme (bglycogen -> glycogen), EC 2.4.1.18
   Branching glycogen => Glycogen  (cytosol)
   Genes: WP_079415315.1

Genes: WP_079418942.1, WP_079418050.1, WP_079419229.1, WP_079419406.1, WP_079418046.1, WP_079415313.1, WP_079415324.1, WP_079415020.1, WP_079415322.1, WP_079415315.1, WP_079415319.1, WP_079415367.1, WP_079417824.1, WP_079418896.1, WP_079418898.1, WP_079418900.1, WP_079419923.1, WP_079415325.1, WP_079417822.1, WP_079418048.1, WP_079418966.1, WP_079415240.1, WP_079416413.1, WP_079416612.1, WP_079415740.1, WP_079416281.1, WP_079418753.1

Subsystem: Glycolysis / Gluconeogenesis